# Cell wall organisation > hemicellulose > arabinogalactan > biosynthesis > beta-1,6-galactosyltransferase

Organism: Carpinus fangiana
Source: MapMan bin assignment (PLAZA 5.0)

Genes assigned to this bin (1):
- Cfa010037

Identifier: 21.2.5.1.2
Parent bin: Cell wall organisation > hemicellulose > arabinogalactan > biosynthesis
